Bacteriochlorophyll biosynthesis (light-independent) in Yoonia vestfoldensis SKA53

Class: Porphyrin-containing compound metabolism. Proteins placed by automatic annotation (unreviewed entries).

Member: ferredoxin:protochlorophyllide reductase (ATP-dependent) (EC 1.3.7.7). Genes: bchN (SKA53_12028, A3V2I0), bchB (SKA53_12033, A3V2I1), bchL (SKA53_12043, A3V2I3)
  chlorophyllide a + oxidized 2[4Fe-4S]-[ferredoxin] + 2 ADP + 2 phosphate = protochlorophyllide a + reduced 2[4Fe-4S]-[ferredoxin] + 2 ATP + 2 H2O [RHEA:28202]
Member: magnesium-protoporphyrin IX monomethyl ester (oxidative) cyclase (EC 1.14.13.81). Genes: acsF (SKA53_12078, A3V2J0)
  Mg-protoporphyrin IX 13-monomethyl ester + 3 NADPH + 3 O2 + 2 H(+) = 3,8-divinyl protochlorophyllide a + 3 NADP(+) + 5 H2O [RHEA:33235]
